Organism: Falsiruegeria litorea R37. Proteins placed by automatic annotation (unreviewed entries).

Sub-pathway: 7,8-dihydrofolate from 2-amino-4-hydroxy-6-hydroxymethyl-7,8-dihydropteridine diphosphate and 4-aminobenzoate
Step 1 of 2: dihydropteroate synthase (EC 2.5.1.15). Genes: folP (TRL7639_03220, A0A1Y5T8M8)
  (7,8-dihydropterin-6-yl)methyl diphosphate + 4-aminobenzoate = 7,8-dihydropteroate + diphosphate [RHEA:19949]
Step 2 of 2: tetrahydrofolate synthase (EC 6.3.2.17); dihydrofolate synthase (EC 6.3.2.12). Genes: folC (TRL7639_03525, A0A1Y5TL45)
  (6S)-5,6,7,8-tetrahydrofolyl-(gamma-L-Glu)(n) + L-glutamate + ATP = (6S)-5,6,7,8-tetrahydrofolyl-(gamma-L-Glu)(n+1) + ADP + phosphate + H(+) [RHEA:10580]
  7,8-dihydropteroate + L-glutamate + ATP = 7,8-dihydrofolate + ADP + phosphate + H(+) [RHEA:23584]
  (6R)-5,10-methylenetetrahydrofolyl-(gamma-L-Glu)(n) + L-glutamate + ATP = (6R)-5,10-methylenetetrahydrofolyl-(gamma-L-Glu)(n+1) + ADP + phosphate + H(+) [RHEA:51912]
  10-formyltetrahydrofolyl-(gamma-L-Glu)(n) + L-glutamate + ATP = 10-formyltetrahydrofolyl-(gamma-L-Glu)(n+1) + ADP + phosphate + H(+) [RHEA:51904]

Not placed at a step:
Other members. Genes: folK (TRL7639_00623, A0A1Y5RNU7)

Pathway: tetrahydrofolate biosynthesis (cofactor biosynthesis) in Falsiruegeria litorea R37.
